Pathway: Protein export - Parasphingorhabdus halotolerans
KEGG pathway phao03060
Organism: Parasphingorhabdus halotolerans (Prokaryotes > Bacteria > Alphaproteobacteria > Parasphingorhabdus)
The steps and any description are KEGG's general ones. This genome's genes are matched to them by orthology.
Class: Genetic Information Processing > Folding, sorting and degradation

Genes:
- secY (HF685_07895): preprotein translocase subunit SecY [K03076]
- secE (HF685_13100): preprotein translocase subunit SecE [K03073]
- secG (HF685_01310): preprotein translocase subunit SecG [K03075]
- secD (HF685_15645): protein translocase subunit SecD [K03072]
- secF (HF685_15650): protein translocase subunit SecF [K03074]
- yajC (HF685_15640): preprotein translocase subunit YajC [K03210]
- yidC (HF685_11480): membrane protein insertase YidC [K03217]
- secA (HF685_01420): preprotein translocase subunit SecA [K03070; EC 7.4.2.8]
- secB (HF685_11445): protein-export chaperone SecB [K03071]
- ffh (HF685_02600): signal recognition particle protein [K03106; EC 3.6.5.4]
- ffs (HF685_03135): signal recognition particle sRNA small type [K01983]
- ftsY (HF685_02620): signal recognition particle-docking protein FtsY [K03110]
- HF685_06915: twin-arginine translocase TatA/TatE family subunit [K03116]
- tatB (HF685_06910): twin-arginine translocase subunit TatB [K03117]
- tatC (HF685_06905): twin-arginine translocase subunit TatC [K03118]
- lepB (HF685_02375): signal peptidase I [K03100; EC 3.4.21.89]
- lepB (HF685_14690): signal peptidase I [K03100; EC 3.4.21.89]
- lspA (HF685_12405): signal peptidase II [K03101; EC 3.4.23.36]
